Cell cycle organisation > mitosis and meiosis > metaphase to anaphase transition
Trochodendron aralioides, MapMan bin assignment (PLAZA 5.0)

Identifier: 13.3.3
Parent bin: Cell cycle organisation > mitosis and meiosis
Child terms with annotated genes: Cell cycle organisation > mitosis and meiosis > metaphase to anaphase transition > Anaphase-Promoting Complex/Cyclosome (APC/C)-dependent ubiquitination (36)

Cell cycle organisation > mitosis and meiosis > metaphase to anaphase transition > Anaphase-Promoting Complex/Cyclosome (APC/C)-dependent ubiquitination (36):
- TAR623G1566
- TAR629G3402
- TAR623G0495
- TAR629G2352
- TAR626G0166
- TAR374G1062
- TAR365G0996
- TAR369G0180
- TAR629G1500
- TAR629G1372
- TAR495G0001
- TAR633G2512
- TAR369G0624
- TAR369G0268
- TAR629G0409
- TAR633G0309
- TAR467G0001
- TAR623G0465
- TAR374G0793
- TAR622G0075
- TAR626G0095
- TAR543G0002
- TAR626G1939
- TAR629G2270
- TAR629G0114
- TAR101G0001
- TAR622G0649
- TAR369G0222
- TAR629G0310
- TAR469G0001
- TAR383G0497
- TAR374G1007
- TAR629G2604
- TAR629G1062
- TAR105G0002
- TAR105G0001
